Fatty acid activation (endoplasmic reticular) in Haemonchus contortus
Subsystem of Haecon_GEMv03 (haecon-GEM), a genome-scale metabolic model of Haemonchus contortus. It holds 55 reactions and 4 genes.

- ATP + CoA + lauric acid -> AMP + lauroyl-CoA + PPi in the endoplasmic reticulum. MAR02942 (EC 6.2.1.3), encoded by V3C99_001177 or V3C99_008910 or V3C99_019229.
- ATP + CoA + tridecylic acid -> AMP + PPi + tridecanoyl-CoA in the endoplasmic reticulum. MAR02943 (EC 6.2.1.3), encoded by V3C99_001177 or V3C99_008910 or V3C99_019229.
- ATP + CoA + myristic acid -> AMP + myristoyl-CoA + PPi in the endoplasmic reticulum. MAR02944 (EC 6.2.1.3), encoded by V3C99_001177 or V3C99_008910 or V3C99_019229.
- ATP + CoA + physeteric acid -> 5-tetradecenoyl-CoA + AMP + PPi in the endoplasmic reticulum. MAR02945 (EC 6.2.1.3), encoded by V3C99_001177 or V3C99_008910 or V3C99_019229.
- (9E)-tetradecenoic acid + ATP + CoA -> (9E)-tetradecenoyl-CoA + AMP + PPi in the endoplasmic reticulum. MAR02946 (EC 6.2.1.3), encoded by V3C99_001177 or V3C99_008910 or V3C99_019229.
- (7Z)-tetradecenoic acid + ATP + CoA -> (7Z)-tetradecenoyl-CoA + AMP + PPi in the endoplasmic reticulum. MAR02947 (EC 6.2.1.3), encoded by V3C99_001177 or V3C99_008910 or V3C99_019229.
- ATP + CoA + pentadecylic acid -> AMP + pentadecanoyl-CoA + PPi in the endoplasmic reticulum. MAR02948 (EC 6.2.1.3), encoded by V3C99_001177 or V3C99_008910 or V3C99_019229.
- ATP + CoA + palmitate -> AMP + palmitoyl-CoA + PPi in the endoplasmic reticulum. Palmitate:CoA ligase (AMP-forming) (EC 6.2.1.3), encoded by V3C99_001177 or V3C99_008910 or V3C99_019229. PMID 8584017, 10548543, 17379924, 17681178.
- 7-palmitoleic acid + ATP + CoA -> 7-hexadecenoyl-CoA + AMP + PPi in the endoplasmic reticulum. MAR02951 (EC 6.2.1.3), encoded by V3C99_001177 or V3C99_008910 or V3C99_019229.
- ATP + CoA + palmitolate -> AMP + palmitoleoyl-CoA + PPi in the endoplasmic reticulum. MAR02952 (EC 6.2.1.3), encoded by V3C99_001177 or V3C99_008910 or V3C99_019229. PMID 8584017, 9784915, 10479480.
- ATP + CoA + margaric acid -> AMP + heptadecanoyl-CoA + PPi in the endoplasmic reticulum. MAR02954 (EC 6.2.1.3), encoded by V3C99_001177 or V3C99_008910 or V3C99_019229.
- (10Z)-heptadecenoic acid + ATP + CoA -> (10Z)-heptadecenoyl-CoA + AMP + PPi in the endoplasmic reticulum. MAR02955 (EC 6.2.1.3), encoded by V3C99_001177 or V3C99_008910 or V3C99_019229.
- 9-heptadecylenic acid + ATP + CoA -> 9-heptadecenoyl-CoA + AMP + PPi in the endoplasmic reticulum. MAR02956 (EC 6.2.1.3), encoded by V3C99_001177 or V3C99_008910 or V3C99_019229.
- ATP + CoA + stearate -> AMP + PPi + stearoyl-CoA in the endoplasmic reticulum. MAR02957 (EC 6.2.1.3), encoded by V3C99_001177 or V3C99_008910 or V3C99_017659 or V3C99_019229. PMID 8584017.
- ATP + CoA + oleate -> AMP + oleoyl-CoA + PPi in the endoplasmic reticulum. MAR02959 (EC 6.2.1.3), encoded by V3C99_001177 or V3C99_008910 or V3C99_019229. PMID 8584017.
- ATP + CoA + elaidate -> (9E)-octadecenoyl-CoA + AMP + PPi in the endoplasmic reticulum. MAR02961 (EC 6.2.1.3), encoded by V3C99_001177 or V3C99_008910 or V3C99_019229.
- (13Z)-octadecenoic acid + ATP + CoA -> (13Z)-octadecenoyl-CoA + AMP + PPi in the endoplasmic reticulum. MAR02962 (EC 6.2.1.3), encoded by V3C99_001177 or V3C99_008910 or V3C99_019229.
- ATP + cis-vaccenic acid + CoA -> AMP + cis-vaccenoyl-CoA + PPi in the endoplasmic reticulum. MAR02963 (EC 6.2.1.3), encoded by V3C99_001177 or V3C99_008910 or V3C99_019229.
- (6Z,9Z)-octadecadienoic acid + ATP + CoA -> (6Z,9Z)-octadecadienoyl-CoA + AMP + PPi in the endoplasmic reticulum. MAR02964 (EC 6.2.1.3), encoded by V3C99_001177 or V3C99_008910 or V3C99_019229.
- ATP + CoA + nonadecylic acid -> AMP + nonadecanoyl-CoA + PPi in the endoplasmic reticulum. MAR02965 (EC 6.2.1.3), encoded by V3C99_001177 or V3C99_008910 or V3C99_019229.
- ATP + CoA + eicosanoate -> AMP + eicosanoyl-CoA + PPi in the endoplasmic reticulum. MAR02966 (EC 6.2.1.3), encoded by V3C99_001177 or V3C99_008910 or V3C99_019229.
- ATP + cis-gondoic acid + CoA -> (11Z)-eicosenoyl-CoA + AMP + PPi in the endoplasmic reticulum. MAR02967 (EC 6.2.1.3), encoded by V3C99_001177 or V3C99_008910 or V3C99_019229.
- (13Z)-eicosenoic acid + ATP + CoA -> (13Z)-eicosenoyl-CoA + AMP + PPi in the endoplasmic reticulum. MAR02968 (EC 6.2.1.3), encoded by V3C99_001177 or V3C99_008910 or V3C99_019229.
- 9-eicosenoic acid + ATP + CoA -> 9-eicosenoyl-CoA + AMP + PPi in the endoplasmic reticulum. MAR02969 (EC 6.2.1.3), encoded by V3C99_001177 or V3C99_008910 or V3C99_019229.
- 8,11-eicosadienoic acid + ATP + CoA -> (8Z,11Z)-eicosadienoyl-CoA + AMP + PPi in the endoplasmic reticulum. MAR02970 (EC 6.2.1.3), encoded by V3C99_001177 or V3C99_008910 or V3C99_019229.
- ATP + CoA + mead acid -> (5Z,8Z,11Z)-eicosatrienoyl-CoA + AMP + PPi in the endoplasmic reticulum. MAR02971 (EC 6.2.1.3), encoded by V3C99_001177 or V3C99_008910 or V3C99_019229.
- ATP + CoA + heneicosanoic acid -> AMP + heneicosanoyl-CoA + PPi in the endoplasmic reticulum. MAR02972 (EC 6.2.1.3), encoded by V3C99_001177 or V3C99_008910 or V3C99_019229.
- ATP + behenic acid + CoA -> AMP + docosanoyl-CoA + PPi in the endoplasmic reticulum. MAR02973 (EC 6.2.1.3), encoded by V3C99_001177 or V3C99_008910 or V3C99_019229.
- ATP + cis-erucic acid + CoA -> (13Z)-docosenoyl-CoA + AMP + PPi in the endoplasmic reticulum. MAR02974 (EC 6.2.1.3), encoded by V3C99_001177 or V3C99_008910 or V3C99_019229.
- ATP + cis-cetoleic acid + CoA -> (11Z)-docosenoyl-CoA + AMP + PPi in the endoplasmic reticulum. MAR02975 (EC 6.2.1.3), encoded by V3C99_001177 or V3C99_008910 or V3C99_019229.
- ATP + CoA + tricosanoic acid -> AMP + PPi + tricosanoyl-CoA in the endoplasmic reticulum. MAR02976 (EC 6.2.1.3), encoded by V3C99_001177 or V3C99_008910 or V3C99_019229.
- ATP + CoA + lignocerate -> AMP + PPi + tetracosanoyl-CoA in the endoplasmic reticulum. MAR02977 (EC 6.2.1.3), encoded by V3C99_001177 or V3C99_008910 or V3C99_019229.
- ATP + CoA + nervonic acid -> (15Z)-tetracosenoyl-CoA + AMP + PPi in the endoplasmic reticulum. MAR02978 (EC 6.2.1.3), encoded by V3C99_001177 or V3C99_008910 or V3C99_019229.
- ATP + cerotic acid + CoA -> AMP + hexacosanoyl-CoA + PPi in the endoplasmic reticulum. MAR02979 (EC 6.2.1.3), encoded by V3C99_001177 or V3C99_008910 or V3C99_019229.
- ATP + CoA + ximenic acid -> AMP + hexacosenoyl-CoA + PPi in the endoplasmic reticulum. MAR02980 (EC 6.2.1.3), encoded by V3C99_001177 or V3C99_008910 or V3C99_019229.
- ATP + CoA + linolenate -> AMP + linolenoyl-CoA + PPi in the endoplasmic reticulum. MAR02981 (EC 6.2.1.3), encoded by V3C99_001177 or V3C99_008910 or V3C99_019229.
- ATP + CoA + stearidonic acid -> (6Z,9Z,12Z,15Z)-octadecatetraenoyl-CoA + AMP + PPi in the endoplasmic reticulum. MAR02982 (EC 6.2.1.3), encoded by V3C99_001177 or V3C99_008910 or V3C99_019229.
- ATP + CoA + omega-3-arachidonic acid -> (8Z,11Z,14Z,17Z)-eicosatetraenoyl-CoA + AMP + PPi in the endoplasmic reticulum. MAR02983 (EC 6.2.1.3), encoded by V3C99_001177 or V3C99_008910 or V3C99_019229.
- ATP + CoA + EPA -> (5Z,8Z,11Z,14Z,17Z)-eicosapentaenoyl-CoA + AMP + PPi in the endoplasmic reticulum. MAR02984 (EC 6.2.1.3), encoded by V3C99_001177 or V3C99_008910 or V3C99_019229. PMID 10479480, 9784915.
- ATP + CoA + DPA -> (7Z,10Z,13Z,16Z,19Z)-docosapentaenoyl-CoA + AMP + PPi in the endoplasmic reticulum. MAR02985 (EC 6.2.1.3), encoded by V3C99_001177 or V3C99_008910 or V3C99_019229.
- (9Z,12Z,15Z,18Z,21Z)-TPA + ATP + CoA -> (9Z,12Z,15Z,18Z,21Z)-tetracosapentaenoyl-CoA + AMP + PPi in the endoplasmic reticulum. MAR02986 (EC 6.2.1.3), encoded by V3C99_001177 or V3C99_008910 or V3C99_019229.
- (6Z,9Z,12Z,15Z,18Z,21Z)-THA + ATP + CoA -> (6Z,9Z,12Z,15Z,18Z,21Z)-tetracosahexaenoyl-CoA + AMP + PPi in the endoplasmic reticulum. MAR02987 (EC 6.2.1.3), encoded by V3C99_001177 or V3C99_008910 or V3C99_019229. PMID 9784915.
- ATP + CoA + DHA -> (4Z,7Z,10Z,13Z,16Z,19Z)-docosahexaenoyl-CoA + AMP + PPi in the endoplasmic reticulum. MAR02988 (EC 6.2.1.3), encoded by V3C99_001177 or V3C99_008910 or V3C99_019229.
- (11Z,14Z,17Z)-eicosatrienoic acid + ATP + CoA -> (11Z,14Z,17Z)-eicosatrienoyl-CoA + AMP + PPi in the endoplasmic reticulum. MAR02989 (EC 6.2.1.3), encoded by V3C99_001177 or V3C99_008910 or V3C99_019229.
- 13,16,19-docosatrienoic acid + ATP + CoA -> 13,16,19-docosatrienoyl-CoA + AMP + PPi in the endoplasmic reticulum. MAR02990 (EC 6.2.1.3), encoded by V3C99_001177 or V3C99_008910 or V3C99_019229.
- ATP + CoA + linoleate -> AMP + linoleoyl-CoA + PPi in the endoplasmic reticulum. MAR02991 (EC 6.2.1.3), encoded by V3C99_001177 or V3C99_008910 or V3C99_019229. PMID 8584017.
- ATP + CoA + gamma-linolenate -> AMP + gamma-linolenoyl-CoA + PPi in the endoplasmic reticulum. MAR02992 (EC 6.2.1.3), encoded by V3C99_001177 or V3C99_008910 or V3C99_019229. PMID 8584017.
- ATP + CoA + dihomo-gamma-linolenate -> AMP + dihomo-gamma-linolenoyl-CoA + PPi in the endoplasmic reticulum. MAR02994 (EC 6.2.1.3), encoded by V3C99_001177 or V3C99_008910 or V3C99_019229.
- arachidonate + ATP + CoA -> AMP + arachidonyl-CoA + PPi in the endoplasmic reticulum. Arachidonate:CoA ligase (AMP-forming) (EC 6.2.1.3), encoded by V3C99_001177 or V3C99_008910 or V3C99_019229. PMID 8584017, 12525535, 11889465.
- adrenic acid + ATP + CoA -> (7Z,10Z,13Z,16Z)-docosatetraenoyl-CoA + AMP + PPi in the endoplasmic reticulum. MAR02998 (EC 6.2.1.3), encoded by V3C99_001177 or V3C99_008910 or V3C99_019229.
- (9Z,12Z,15Z,18Z)-TTA + ATP + CoA -> (9Z,12Z,15Z,18Z)-tetracosatetraenoyl-CoA + AMP + PPi in the endoplasmic reticulum. MAR02999 (EC 6.2.1.3), encoded by V3C99_001177 or V3C99_008910 or V3C99_019229.
- (6Z,9Z,12Z,15Z,18Z)-TPA + ATP + CoA -> (6Z,9Z,12Z,15Z,18Z)-tetracosapentaenoyl-CoA + AMP + PPi in the endoplasmic reticulum. MAR03000 (EC 6.2.1.3), encoded by V3C99_001177 or V3C99_008910 or V3C99_019229. PMID 10479480, 9784915.
- (4Z,7Z,10Z,13Z,16Z)-DPA + ATP + CoA -> (4Z,7Z,10Z,13Z,16Z)-docosapentaenoyl-CoA + AMP + PPi in the endoplasmic reticulum. MAR03001 (EC 6.2.1.3), encoded by V3C99_001177 or V3C99_008910 or V3C99_019229.
- (11Z,14Z)-eicosadienoic acid + ATP + CoA -> (11Z,14Z)-eicosadienoyl-CoA + AMP + PPi in the endoplasmic reticulum. MAR03002 (EC 6.2.1.3), encoded by V3C99_001177 or V3C99_008910 or V3C99_019229.
- (13Z,16Z)-docosadienoic acid + ATP + CoA -> (13Z,16Z)-docosadienoyl-CoA + AMP + PPi in the endoplasmic reticulum. MAR03003 (EC 6.2.1.3), encoded by V3C99_001177 or V3C99_008910 or V3C99_019229.

Genes: V3C99_001177, V3C99_008910, V3C99_019229, V3C99_017659